# External stimuli response > salinity > SOS (Salt Overly Sensitive) signalling pathway > SOS3-SOS2 signalling > protein kinase (SOS2)

Organism: Lactuca sativa
Source: MapMan bin assignment (PLAZA 5.0)

Genes assigned to this bin (2):
- Lsat_1_v5_gn_8_58460
- Lsat_1_v5_gn_7_45060

Identifier: 26.6.1.1.2
Parent bin: External stimuli response > salinity > SOS (Salt Overly Sensitive) signalling pathway > SOS3-SOS2 signalling
